Nicotinate and nicotinamide metabolism - Ziziphus jujuba (Chinese jujube)
KEGG pathway zju00760
Organism: Ziziphus jujuba (Chinese jujube) (Eukaryotes > Plants > Eudicots > Buckthorn family)
Projected from a reference pathway through KEGG orthologs, so not all of it need apply to this organism.
Class: Metabolism > Metabolism of cofactors and vitamins

NAD biosynthesis, aspartate => quinolinate => NAD (module M00115, complete in this genome)
(1) L-Aspartate => Iminoaspartate. L-Aspartate + Oxygen <=> Iminoaspartate + Hydrogen peroxide (R00481, EC 1.4.3.16). Catalysed by L-aspartate oxidase: 107415443.
(2) Iminoaspartate => Quinolinate. Quinolinate + 2 H2O + Orthophosphate <=> Iminoaspartate + Glycerone phosphate (R04292, EC 2.5.1.72). Catalysed by quinolinate synthase: 107418310.
(3) Quinolinate => Nicotinate D-ribonucleotide. Nicotinate D-ribonucleotide + Diphosphate + CO2 <=> Quinolinate + 5-Phospho-alpha-D-ribose 1-diphosphate (R03348, EC 2.4.2.19). Catalysed by nicotinate-nucleotide pyrophosphorylase (carboxylating): 125418733.
(4) Nicotinate D-ribonucleotide <=> Deamino-NAD+. ATP + Nicotinate D-ribonucleotide <=> Diphosphate + Deamino-NAD+ (R03005, EC 2.7.7.1, 2.7.7.18). Catalysed by nicotinamide mononucleotide adenylyltransferase: 107433822.
(5) Deamino-NAD+ => NAD+. ATP + Deamino-NAD+ + L-Glutamine + H2O <=> AMP + Diphosphate + NAD+ + L-Glutamate (R00257, EC 6.3.5.1). Catalysed by NAD+ synthase (glutamine-hydrolysing): 107429775, 107429819.

Further reactions
  Nicotinate D-ribonucleotide <=> Nicotinate. Nicotinate D-ribonucleotide + Diphosphate + ADP + Orthophosphate <=> Nicotinate + 5-Phospho-alpha-D-ribose 1-diphosphate + ATP + H2O + H+ (R01724, EC 6.3.4.21). Catalysed by nicotinate phosphoribosyltransferase: 107424535.
  Nicotinate D-ribonucleotide => Nicotinate D-ribonucleoside. Nicotinate D-ribonucleotide + H2O <=> Nicotinate D-ribonucleoside + Orthophosphate (R03346, EC 3.1.3.5, 3.1.3.-). Catalysed by 5'/3'-nucleotidase: 107423200, 107424065, 107425255; pyrimidine and pyridine-specific 5'-nucleotidase: 107426191.
  Nicotinate D-ribonucleoside => Nicotinate. Nicotinate D-ribonucleoside + H2O <=> Nicotinate + D-Ribose (R10046, EC 3.2.2.3). Catalysed by uridine nucleosidase: 107415692, 107434952.
  Deamino-NAD+ => Nicotinate D-ribonucleotide. Deamino-NAD+ + H2O <=> AMP + Nicotinate D-ribonucleotide (R03004, EC 3.6.1.22, 3.6.1.9). Catalysed by ectonucleotide pyrophosphatase/phosphodiesterase family member 1/3: 107423960; NAD+ diphosphatase: 107407551; ADP-ribose/NAD+ diphosphatase: 107417387, 107434101.
  Nicotinamide => Nicotinate. Nicotinamide + H2O <=> Nicotinate + Ammonia (R01268, EC 3.5.1.19). Catalysed by nicotinamidase: 107425159, 107427678; nicotinamidase: 107421864, 132803248.
  NAD+ => Nicotinamide D-ribonucleotide. NAD+ + H2O <=> AMP + Nicotinamide D-ribonucleotide (R00103, EC 3.6.1.22, 3.6.1.9). Catalysed by ectonucleotide pyrophosphatase/phosphodiesterase family member 1/3: 107423960; NAD+ diphosphatase: 107407551; ADP-ribose/NAD+ diphosphatase: 107417387, 107434101.
  Nicotinamide D-ribonucleotide <=> NAD+. ATP + Nicotinamide D-ribonucleotide <=> Diphosphate + NAD+ (R00137, EC 2.7.7.1, 2.7.7.18). Catalysed by nicotinamide mononucleotide adenylyltransferase: 107433822.
  NAD+ => NADP+. ATP + NAD+ <=> ADP + NADP+ (R00104, EC 2.7.1.23). Catalysed by NAD+ kinase: 107412467, 107421116, 107432593.
  NAD+ => Nicotinamide. NAD+ + Histone N6-acetyl-L-lysine + H2O <=> Nicotinamide + Histone-L-lysine + O-Acetyl-ADP-ribose + H+ (R10633, EC 2.3.1.286). Catalysed by NAD-dependent protein deacetylase/lipoamidase sirtuin 4: 107404873; NAD-dependent protein deacetylase sirtuin 6: 107433598.
  NAD+ => Nicotinamide. NAD+ + Protein N6-acetyl-L-lysine + H2O <=> Nicotinamide + Protein lysine + O-Acetyl-ADP-ribose + H+ (R10634, EC 2.3.1.286). Catalysed by NAD-dependent protein deacetylase/lipoamidase sirtuin 4: 107404873; NAD-dependent protein deacetylase sirtuin 6: 107433598.
  Nicotinamide D-ribonucleotide => Nicotinamide-beta-riboside. Nicotinamide D-ribonucleotide + H2O <=> Nicotinamide-beta-riboside + Orthophosphate (R02323, EC 3.1.3.5, 3.1.3.-). Catalysed by 5'/3'-nucleotidase: 107423200, 107424065, 107425255; pyrimidine and pyridine-specific 5'-nucleotidase: 107426191.
  Nicotinamide-beta-riboside => Nicotinamide. Nicotinamide-beta-riboside + H2O <=> Nicotinamide + D-Ribose (R01273, EC 3.2.2.3). Catalysed by uridine nucleosidase: 107415692, 107434952.

Modules complete in this genome
  NAD biosynthesis, aspartate => quinolinate => NAD (M00115)
